Coenzyme A biosynthesis in Salinisphaera shabanensis E1L3A

Class: Cofactor biosynthesis. Proteins placed by automatic annotation (unreviewed entries).

Sub-pathway: CoA from (R)-pantothenate
Step 1 of 5: pantothenate kinase (EC 2.7.1.33). Genes: coaX (SSPSH_003149, U2EI96)
  (R)-pantothenate + ATP = (R)-4'-phosphopantothenate + ADP + H(+) [RHEA:16373]
Step 3 of 5: phosphopantothenoylcysteine decarboxylase (EC 4.1.1.36); phosphopantothenate--cysteine ligase (CTP) (EC 6.3.2.5). Genes: coaBC (SSPSH_000829, U2ER85)
  N-[(R)-4-phosphopantothenoyl]-L-cysteine + H(+) = (R)-4'-phosphopantetheine + CO2 [RHEA:16793]
  (R)-4'-phosphopantothenate + L-cysteine + CTP = N-[(R)-4-phosphopantothenoyl]-L-cysteine + CMP + diphosphate + H(+) [RHEA:19397]
Step 4 of 5: pantetheine-phosphate adenylyltransferase (EC 2.7.7.3). Genes: coaD (SSPSH_001827, U2FYI2)
  (R)-4'-phosphopantetheine + ATP + H(+) = 3'-dephospho-CoA + diphosphate [RHEA:19801]
Step 5 of 5: dephospho-CoA kinase (EC 2.7.1.24). Genes: coaE (SSPSH_000277, U2ETE6)
  3'-dephospho-CoA + ATP = ADP + CoA + H(+) [RHEA:18245]
